Selenocysteinyl-tRNA(Sec) biosynthesis in Aeromicrobium piscarium

Class: Aminoacyl-tRNA biosynthesis. Proteins placed by automatic annotation (unreviewed entries).

Sub-pathway: L-seryl-tRNA(Sec) from L-serine and tRNA(Sec)
Step 1 of 1: serine--tRNA ligase (EC 6.1.1.11). Genes: serS (FNM00_07860, A0A554SDK4)
  tRNA(Sec) + L-serine + ATP = L-seryl-tRNA(Sec) + AMP + diphosphate + H(+) [RHEA:42580]
  tRNA(Ser) + L-serine + ATP = L-seryl-tRNA(Ser) + AMP + diphosphate + H(+) [RHEA:12292]
